7,8-dihydroneopterin triphosphate biosynthesis in Vibrio agarilyticus

Class: Cofactor biosynthesis. Proteins placed by automatic annotation (unreviewed entries).

Sub-pathway: 7,8-dihydroneopterin triphosphate from GTP
Step 1 of 1: GTP cyclohydrolase I (EC 3.5.4.16). Genes: folE (HGP28_13025, A0A7X8TS66)
  GTP + H2O = 7,8-dihydroneopterin 3'-triphosphate + formate + H(+) [RHEA:17473]
